MapMan bin: RNA biosynthesis > transcriptional regulation > transcription factor (VOZ)
Species: Ananas comosus
Database: MapMan bin assignment (PLAZA 5.0)
Identifier: 15.5.34
Parent bin: RNA biosynthesis > transcriptional regulation

Genes assigned to this bin (2):
- LOC109717457 (transcription factor VOZ1-like)
- LOC109718139 (transcription factor VOZ1-like)
